# Hippo signaling pathway - Rhinolophus hipposideros (lesser horseshoe bat)
KEGG pathway rhii04390
Organism: Rhinolophus hipposideros (lesser horseshoe bat) (Eukaryotes > Animals > Mammals > Chiroptera)
Projected from a reference pathway through KEGG orthologs, so not all of it need apply to this organism.
Only part of this genome's gene assignments is listed here.
Class: Environmental Information Processing > Signal transduction

Hippo signaling is an evolutionarily conserved signaling pathway that controls organ size from flies to humans. In humans and mice, the pathway consists of the MST1 and MST2 kinases, their cofactor Salvador and LATS1 and LATS2. In response to high cell densities, activated LATS1/2 phosphorylates the transcriptional coactivators YAP and TAZ, promoting its cytoplasmic localization, leading to cell apoptosis and restricting organ size overgrowth. When the Hippo pathway is inactivated at low cell density, YAP/TAZ translocates into the nucleus to bind to the transcription enhancer factor (TEAD/TEF) family of transcriptional factors to promote cell growth and proliferation. YAP/TAZ also interacts with other transcriptional factors or signaling molecules, by which Hippo pathway-mediated processes are interconnected with those of other key signaling cascades, such as those mediated by TGF-beta and Wnt growth factors.

[Interactions and regulation (reference wiring, genes placed by orthology)]
- PARD3 binds PARD6A/PARD6B/PARD6G.
- PARD6A/PARD6B/PARD6G binds PRKCI.
- PALS1 binds AMOT.
- WTIP/AJUBA/LIMD1 inhibits SAV1 and LATS1/LATS2.
- SMAD2/SMAD3 activates BMPR1A/BMPR1B/BMPR2 and SMAD1 by phosphorylation.
- BMPR1A/BMPR1B/BMPR2 activates SMAD1 by phosphorylation.
- SMAD2/SMAD3 induces expression of CCN2.
- BMP2 group (BMP2, BMP4, BMP5, BMP6, BMP7, GDF5, AMH, LOC308500296, LOC308500884) activates BMPR1A/BMPR1B/BMPR2.
- WNT1 group (WNT1, WNT2B, WNT2, WNT4, WNT5B, WNT5A, WNT10A, WNT10B, WNT11, WNT16) activates FZD7 group (FZD7, FZD1, FZD2, FZD3, FZD4, FZD8, FZD5, FZD6, FZD10, FZD9).
- FZD7 group activates DVL3/DVL2/DVL1.
- The complex of CSNK1D + DVL3/DVL2/DVL1 inhibits GSK3B.
- GSK3B inhibits the complex of CTNNB1 + APC/APC2/LOC308495658 + AXIN1/AXIN2 by phosphorylation.
- YWHAB group (YWHAB, YWHAQ, YWHAZ, YWHAE, YWHAH, YWHAG, LOC308496741, LOC308500013, LOC308507201) inhibits CSNK1D.
- CTNNB1 activates TCF7.
- SMAD1 induces expression of ID2/LOC308491539/LOC308510375.
- TCF7 induces expression of AXIN1/AXIN2, NKD1, MYC, CCND1/CCND3, SNAI2 and BIRC2/BIRC3.
- CTNNA1/CTNNA2/CTNNA3 activates YWHAB group.

[Genes]
- WNT2B (308487110): wingless-type MMTV integration site family, member 2 [K00182]
- WNT2 (308492935): wingless-type MMTV integration site family, member 2 [K00182]
- WNT4 (308500509): wingless-type MMTV integration site family, member 4 [K00408]
- WNT5B (308502185): wingless-type MMTV integration site family, member 5 [K00444]
- WNT5A (308507226): wingless-type MMTV integration site family, member 5 [K00444]
- WNT10A (308499039): wingless-type MMTV integration site family, member 10 [K01357]
- WNT10B (308502735): wingless-type MMTV integration site family, member 10 [K01357]
- WNT11 (308503908): wingless-type MMTV integration site family, member 11 [K01384]
- WNT16 (308492993): wingless-type MMTV integration site family, member 16 [K01558]
- LOC308495658 (308495658): adenomatosis polyposis coli protein [K02085]
- APC (308499450): adenomatosis polyposis coli protein [K02085]
- APC2 (308509189): adenomatosis polyposis coli protein [K02085]
- CTNNB1 (308507738): catenin beta 1 [K02105]
- AXIN1 (308493927): axin 1 [K02157]
- FZD2 (308488467): frizzled 2 [K02235]
- FZD3 (308508688): frizzled 3 [K02329]
- DVL3 (308487142): segment polarity protein dishevelled [K02353]
- DVL2 (308488410): segment polarity protein dishevelled [K02353]
- DVL1 (308500462): segment polarity protein dishevelled [K02353]
- FZD4 (308503893): frizzled 4 [K02354]
- FZD8 (308497771): frizzled 5/8 [K02375]
- FZD5 (308498638): frizzled 5/8 [K02375]
- FZD6 (308506484): frizzled 6 [K02376]
- FZD7 (308498520): frizzled 1/7 [K02432]
- FZD1 (308510222): frizzled 1/7 [K02432]
- TCF7 (308491467): transcription factor 7 [K02620]
- FZD10 (308492419): frizzled 9/10 [K02842]
- FZD9 (308499983): frizzled 9/10 [K02842]
- GSK3B (308504421): glycogen synthase kinase 3 beta [K03083; EC 2.7.11.26]
- WNT1 (308502736): wingless-type MMTV integration site family, member 1 [K03209]
- NKD1 (308490539): naked cuticle [K03213]
- FBXW11 (308491633): F-box and WD-40 domain protein 1/11 [K03362]
- BTRC (308508246): F-box and WD-40 domain protein 1/11 [K03362]
- PPP2R1A (308490567): serine/threonine-protein phosphatase 2A regulatory subunit A [K03456]
- PPP2R1B (308503275): serine/threonine-protein phosphatase 2A regulatory subunit A [K03456]
- PARD3 (308501985): partitioning defective protein 3 [K04237]
- PPP2R2B (308491406): serine/threonine-protein phosphatase 2A regulatory subunit B [K04354]
- PPP2R2C (308500414): serine/threonine-protein phosphatase 2A regulatory subunit B [K04354]
- PPP2R2D (308507991): serine/threonine-protein phosphatase 2A regulatory subunit B [K04354]
- PPP2R2A (308509558): serine/threonine-protein phosphatase 2A regulatory subunit B [K04354]
- MYC (308506816): Myc proto-oncogene protein [K04377]
- PPP2CA (308491468): serine/threonine-protein phosphatase 2A catalytic subunit [K04382; EC 3.1.3.16]
- PPP2CB (308497050): serine/threonine-protein phosphatase 2A catalytic subunit [K04382; EC 3.1.3.16]
- AXIN2 (308488437): axin 2 [K04385]
- SMAD2 (308510009): mothers against decapentaplegic homolog 2 [K04500]
- CCND1 (308504223): G1/S-specific cyclin-D1 [K04503]
- BMP4 (308497643): bone morphogenetic protein 4 [K04662]
- BMP5 (308490693): bone morphogenetic protein 5 [K04663]
- GDF5 (308491149): growth differentiation factor 5 [K04664]
- AMH (308508985): anti-mullerian hormone [K04665]
- BMPR2 (308498800): bone morphogenetic protein receptor type-2 [K04671; EC 2.7.11.30]
- BMPR1A (308508254): bone morphogenetic protein receptor type-1A [K04673; EC 2.7.11.30]
- SMAD1 (308508653): mothers against decapentaplegic homolog 1 [K04676]
- CTNNA1 (308491684): catenin alpha [K05691]
- CTNNA2 (308505828): catenin alpha [K05691]
- CTNNA3 (308508510): catenin alpha [K05691]
- SNAI2 (308506620): snail 2 [K05706]
- PRKCI (308506513): atypical protein kinase C iota type [K06069; EC 2.7.11.13]
- PALS1 (308498195): MAGUK p55 subfamily member 5 [K06091]
- PARD6A (308489373): partitioning defective protein 6 [K06093]
- PARD6B (308491184): partitioning defective protein 6 [K06093]
- PARD6G (308509943): partitioning defective protein 6 [K06093]
- LLGL1 (308488650): lethal(2) giant larvae protein [K06094]
- LLGL2 (308488797): lethal(2) giant larvae protein [K06094]
- ITGB2 (308488181): integrin beta 2 [K06464]
- YWHAE (308488188): 14-3-3 protein epsilon [K06630]
- CCN2 (308496323): connective tissue growth factor (insulin-like growth factor-binding protein 8) [K06827]
- LATS1 (308490020): serine/threonine-protein kinase LATS1/2 [K08791; EC 2.7.11.1]
- LATS2 (308496416): serine/threonine-protein kinase LATS1/2 [K08791; EC 2.7.11.1]
- CSNK1D (308489216): casein kinase 1, delta [K08959; EC 2.7.11.1]
- AREG (308498078): amphiregulin [K09782]
- RASSF1 (308507078): Ras association domain-containing protein 1 [K09850]
- BBC3 (308490214): Bcl-2-binding component 3 [K10132]
- CCND3 (308496127): G1/S-specific cyclin-D3 [K10152]
- DLG4 (308488409): discs large protein 4 [K11828]
- DLG1 (308507816): disks large protein 1 [K12076]
- TGFB1 (308490146): transforming growth factor beta-1 [K13375]
- TGFB2 (308493298): transforming growth factor beta-2 [K13376]
- TGFB3 (308497375): transforming growth factor beta-3 [K13377]
- BMPR1B (308501136): bone morphogenetic protein receptor type-1B [K13578; EC 2.7.11.30]
- BIRC2 (308503157): baculoviral IAP repeat-containing protein 2/3 [K16060]
- BIRC3 (308503506): baculoviral IAP repeat-containing protein 2/3 [K16060]
- SCRIB (308506674): protein scribble [K16175]
- YWHAB (308491313): 14-3-3 protein beta/theta/zeta [K16197]
- LOC308496741 (308496741): 14-3-3 protein beta/theta/zeta [K16197]
- LOC308500013 (308500013): 14-3-3 protein beta/theta/zeta [K16197]
- YWHAQ (308506275): 14-3-3 protein beta/theta/zeta [K16197]
- YWHAZ (308506850): 14-3-3 protein beta/theta/zeta [K16197]
- LOC308507201 (308507201): 14-3-3 protein beta/theta/zeta [K16197]
- YWHAH (308492511): 14-3-3 protein gamma/eta [K16198]
- YWHAG (308500086): 14-3-3 protein gamma/eta [K16198]
- BMP6 (308500799): bone morphogenetic protein 6 [K16620]
- BMP7 (308490913): bone morphogenetic protein 7 [K16621]
- LOC308500296 (308500296): bone morphogenetic protein 8 [K16622]
- LOC308500884 (308500884): bone morphogenetic protein 8 [K16622]
- WTIP (308490379): LIM domain-containing protein [K16682]
- AJUBA (308497773): LIM domain-containing protein [K16682]
- LIMD1 (308507356): LIM domain-containing protein [K16682]
- NF2 (308492067): merlin [K16684]
- SAV1 (308498318): scaffold protein salvador [K16686]
- GLI2 (308498919): zinc finger protein GLI2 [K16798]
- AMOT (308494865): angiomotin [K16819]
- LOC308491539 (308491539): DNA-binding protein inhibitor ID2 [K17693]
- ID2 (308505776): DNA-binding protein inhibitor ID2 [K17693]
- LOC308510375 (308510375): DNA-binding protein inhibitor ID2 [K17693]
- FGF1 (308491451): fibroblast growth factor 1 [K18496]
- DLG3 (308494557): discs large protein 3 [K21098]
- BMP2 (308491248): bone morphogenetic protein 2 [K21283]
- SMAD3 (308497140): mothers against decapentaplegic homolog 3 [K23605]
- DLG5 (308508009): discs large protein 5 [K24050]
